Tyrosine metabolism in Amycolatopsis halophila YIM 93223
Subsystem of EMBL GEMs Amycolatopsis halophila YIM 93223, a genome-scale metabolic model of Amycolatopsis halophila YIM 93223. It holds 7 reactions and 5 genes.
The model file names no subsystems; reactions are grouped by the subsystem or pathway that their identifiers have in BiGG, VMH, KEGG or MetaCyc, so a group may be only a fragment of its pathway.

- 3-(4-Hydroxyphenyl)pyruvate + O2 => CO2 + Homogentisate in the cytosol. 4 Hydroxyphenylpyruvateoxygen oxidoreductase (EC 1.13.11.27), encoded by WP_034269963.1.
- O2 + Homogentisate => H+ + 4 Maleylacetoacetate in the cytosol. Homogentisateoxygen 1 2 oxidoreductase  decyclizing (EC 1.13.11.5), encoded by WP_034271340.1.
- 4 Maleylacetoacetate => 4 Fumarylacetoacetate in the cytosol. Maleylacetoacetate isomerase (EC 5.2.1.2), no gene assigned.
- H2O + 4 Fumarylacetoacetate => Acetoacetate + Fumarate + H+ in the cytosol. Fumarylacetoacetase (EC 3.7.1.2), encoded by WP_034271334.1.
- 5-Carboxymethyl-2-hydroxymuconate => 5-Carboxy-2-oxohept-3-enedioate in the cytosol. 5 carboxymethyl 2 hydroxymuconate delta isomerase (EC 5.3.3.10), no gene assigned.
- 2-Hydroxyhepta-2-4-dienedioate <=> 2-Oxohept-3-ene-1,7-dioate in the cytosol. 2-hydroxyhepta-2,4-diene-1,7-dioate isomerase, encoded by WP_034268568.1.
- H2O + 2-Oxohept-3-ene-1,7-dioate => 2,4-Dihydroxyhept-2-enedioate in the cytosol. 2-oxo-hept-3-ene-1,7-dioate hydratase (EC 4.2.1.-), encoded by WP_034269104.1.